CTP biosynthesis via salvage pathway in Cylindrobasidium torrendii FP15055 ss-10

Class: Pyrimidine metabolism. Proteins placed by automatic annotation (unreviewed entries).

Sub-pathway: CTP from cytidine
Step 1 of 3: uridine/cytidine kinase (EC 2.7.1.48). Genes: CYLTODRAFT_418731 (A0A0D7BPH2)
  uridine + ATP = UMP + ADP + H(+) [RHEA:16825]
  cytidine + ATP = CMP + ADP + H(+) [RHEA:24674]
